N(7)-methylguanine-tRNA biosynthesis in Metabacillus mangrovi

Class: tRNA modification. Proteins placed by automatic annotation (unreviewed entries).

Member: tRNA (guanine(46)-N(7))-methyltransferase (EC 2.1.1.33). Genes: trmB (GKZ89_19735, A0A7X2S8L5)
  guanosine(46) in tRNA + S-adenosyl-L-methionine = N(7)-methylguanosine(46) in tRNA + S-adenosyl-L-homocysteine [RHEA:42708]
